Organism: Pyrus ussuriensis x Pyrus communis. Proteins placed by automatic annotation (unreviewed entries).

Member: ribonucleoside-diphosphate reductase (EC 1.17.4.1). Genes: D8674_000160 (A0A5N5F818), D8674_013177 (A0A5N5GPU2)
  a 2'-deoxyribonucleoside 5'-diphosphate + [thioredoxin]-disulfide + H2O = a ribonucleoside 5'-diphosphate + [thioredoxin]-dithiol [RHEA:23252]

Pathway: DNA replication (genetic information processing) in Pyrus ussuriensis x Pyrus communis.
